# Glycerolipid metabolism - Clostridium thermosuccinogenes
KEGG pathway cthd00561
Organism: Clostridium thermosuccinogenes (Prokaryotes > Bacteria > Clostridia > Clostridium)
Projected from a reference pathway through KEGG orthologs, so not all of it need apply to this organism.
Class: Metabolism > Lipid metabolism

Acylglycerol degradation (module M00098, partly present)
1. Triacylglycerol => 1,2-Diacyl-sn-glycerol. Triacylglycerol + H2O <=> 1,2-Diacyl-sn-glycerol + Fatty acid (R02250, EC 3.1.1.3). Catalysed by triacylglycerol lipase: CDO33_19885.
2. 1,2-Diacyl-sn-glycerol => 1-Acylglycerol. 1,2-Diacyl-sn-glycerol + H2O <=> 1-Acylglycerol + Fatty acid (R02687, EC 3.1.1.3). Catalysed by triacylglycerol lipase: CDO33_19885.
3. 1-Acylglycerol => Glycerol. Reaction R01351. No gene is listed for this step.

Further reactions
- 1-Acyl-sn-glycerol 3-phosphate => Phosphatidate. Phosphatidate + CoA <=> 1-Acyl-sn-glycerol 3-phosphate + Acyl-CoA (R02241, EC 2.3.1.51). Catalysed by 1-acyl-sn-glycerol-3-phosphate acyltransferase: CDO33_07260.
- Glycerol => sn-Glycerol 3-phosphate. ATP + Glycerol <=> ADP + sn-Glycerol 3-phosphate (R00847, EC 2.7.1.30). Catalysed by glycerol kinase: glpK (CDO33_16120).
- Acyl phosphate + sn-Glycerol 3-phosphate => 1-Acyl-sn-glycerol 3-phosphate. Acyl phosphate + sn-Glycerol 3-phosphate <=> 1-Acyl-sn-glycerol 3-phosphate + Orthophosphate (R12241, EC 2.3.1.275). Catalysed by acyl phosphate:glycerol-3-phosphate acyltransferase: CDO33_09500, plsY (CDO33_05665).
- 1,2-Diacyl-sn-glycerol => Phosphatidate. ATP + 1,2-Diacyl-sn-glycerol <=> ADP + Phosphatidate (R02240, EC 2.7.1.107). Catalysed by diacylglycerol kinase (ATP): CDO33_08045.
- 1,2-Diacyl-sn-glycerol => 3-D-Glucosyl-1,2-diacylglycerol. UDP-glucose + 1,2-Diacyl-sn-glycerol <=> UDP + 3-D-Glucosyl-1,2-diacylglycerol (R02689, EC 2.4.1.315). Catalysed by processive 1,2-diacylglycerol beta-glucosyltransferase: CDO33_09505, CDO33_19565.
- 3-D-Glucosyl-1,2-diacylglycerol => Diglucosyldiacylglycerol. 3-D-Glucosyl-1,2-diacylglycerol + UDP-glucose <=> Diglucosyldiacylglycerol + UDP (R04377, EC 2.4.1.315). Catalysed by processive 1,2-diacylglycerol beta-glucosyltransferase: CDO33_09505, CDO33_19565.
- Diglucosyldiacylglycerol => Glycerophosphoglycoglycerolipid. Phosphatidylglycerol + Diglucosyldiacylglycerol <=> 1,2-Diacyl-sn-glycerol + Glycerophosphoglycoglycerolipid (R05081, EC 2.7.8.20). Catalysed by lipoteichoic acid synthase: CDO33_09070, CDO33_09080, CDO33_14260, CDO33_10810.
- Digalactosyl-diacylglycerol => 1,2-Diacyl-3-beta-D-galactosyl-sn-glycerol. Digalactosyl-diacylglycerol + H2O <=> 1,2-Diacyl-3-beta-D-galactosyl-sn-glycerol + D-Galactose (R04470, EC 3.2.1.22). Catalysed by alpha-galactosidase: CDO33_10445, CDO33_10450; alpha-galactosidase: CDO33_05125, CDO33_20275.
- alpha-Kojibiosyldiacylglycerol => Glycerophosphoglycoglycerolipid. Phosphatidylglycerol + alpha-Kojibiosyldiacylglycerol <=> 1,2-Diacyl-sn-glycerol + Glycerophosphoglycoglycerolipid (R10849, EC 2.7.8.20). Catalysed by lipoteichoic acid synthase: CDO33_09070, CDO33_09080, CDO33_14260, CDO33_10810.
- D-Glycerate => 2-Phospho-D-glycerate. D-Glycerate + ATP <=> 2-Phospho-D-glycerate + ADP (R08572, EC 2.7.1.165). Catalysed by glycerate 2-kinase: CDO33_11370.
- Acyl-[acyl-carrier protein] => Acyl phosphate. Acyl-[acyl-carrier protein] + Orthophosphate <=> Acyl phosphate + Acyl-carrier protein (R12240, EC 2.3.1.274). Catalysed by phosphate acyltransferase: CDO33_08430.
